7-cyano-7-deazaguanine biosynthesis in Heyndrickxia ginsengihumi

Class: Purine metabolism. Proteins placed by automatic annotation (unreviewed entries).

Member: 6-carboxytetrahydropterin synthase (EC 4.1.2.50). Genes: queD (G4D61_10510, A0A0A6VH56), G4D61_05360 (A0A0A6XZV7)
  7,8-dihydroneopterin 3'-triphosphate + H2O = 6-carboxy-5,6,7,8-tetrahydropterin + triphosphate + acetaldehyde + 2 H(+) [RHEA:27966]
Member: 7-carboxy-7-deazaguanine synthase (EC 4.3.99.3). Genes: queE (G4D61_10515, A0A0A6VF88)
  6-carboxy-5,6,7,8-tetrahydropterin + H(+) = 7-carboxy-7-carbaguanine + NH4(+) [RHEA:27974]
Member: 7-cyano-7-deazaguanine synthase (EC 6.3.4.20). Genes: queC (G4D61_10505, A0A0A6Y3T5)
  7-carboxy-7-carbaguanine + NH4(+) + 2 ATP = 7-cyano-7-carbaguanine + 2 AMP + 2 diphosphate + 2 H(+) [RHEA:27982]
